NAD(+) biosynthesis in Apilactobacillus bombintestini

Class: Cofactor biosynthesis. Proteins placed by automatic annotation (unreviewed entries).

Sub-pathway: deamido-NAD(+) from nicotinate D-ribonucleotide
Step 1 of 1: nicotinate-nucleotide adenylyltransferase (EC 2.7.7.18). Genes: nadD (D7I45_03910, A0A387ATP3)
  nicotinate beta-D-ribonucleotide + ATP + H(+) = deamido-NAD(+) + diphosphate [RHEA:22860]
